Organism: Miscanthus sinensis
Source: MapMan bin assignment (PLAZA 5.0)

Genes assigned to this bin (3):
- Misin01G385500
- Misin02G377900
- Misin15G072000

MapMan bin: Cell cycle organisation > germline development > gamete fusion > gamete interaction factor (EC1)
Identifier: 13.7.2.4
Parent bin: Cell cycle organisation > germline development > gamete fusion
